Organism: Dioscorea rotundata
Source: DrotundataCyc enzyme list, placed on PMN pathways by enzyme name (computationally predicted pathway/genome database)

Reaction steps:
1. NADH + H2O => (R)-NADHX (spontaneous)
2. (R)-NADHX => (S)-NADHX (EC 5.1.99.6)
   enzyme: NADHX epimerase, encoded by DRNTG_16481
3. NADH + H2O => (S)-NADHX (spontaneous)
4. ATP + (S)-NADHX => H+ + phosphate + NADH + ADP (EC 4.2.1.93)
   enzyme: ATP-dependent NADH-hydrate dehydratase, encoded by DRNTG_30902
   follows step 2

Genes (2): DRNTG_16481, DRNTG_30902

The pathway described above is: NADH repair

Identifier: PWY-6938
Pathway class: Generation of Precursor Metabolites and Energy
Evidence in the reference record: computational

Summary (from the reference record of this pathway):
Studies in the 1950's have shown that glyceraldehyde 3-phosphate dehydrogenase slowly catalyzes the formation of a hydrated form of NADH, called NADHX, from NADH [PMID 13174589]. The equilibrium of this hydration reaction is in favor (100/1) of the hydrated form [PMID 3061454], making the reaction virtually irreversible. In addition, NADHX can be formed spontaneously from NADH under slightly acidic conditions.

NADHX and NADPHX are inhibitors of several dehydrogenases [PMID 9851831] and it is thus important to eliminate them. This is achieved by the enzyme ATP-dependent NAD(P)H-hydrate dehydratase which has been originally described from yeast [Meinhart56]. Upon identification of the yeast enzyme it was found that homologs are found in the overwhelming majority of eukaryotes and prokaryotes. The human and yeast enzymes also accept (S)-NADPHX, with higher maximal activity [PMID 21994945].

Since both (R)-NADHX and (S)-NADHX are formed, but ATP-dependent NAD(P)H-hydrate dehydratase can only accept the S-form, the R form needs to be epimerized to the S-form before it can converted back to NADH. This is achieved by the enzyme NADHX epimerase [PMID 21994945].

While the two enzymes are encoded by two different genes in yeast and humans, in Escherichia coli a single bifunctional protein (encoded by the YjeF gene) is responsible for catalyzing both reactions. However, that protein differs from the eukaryotic proteins by using ADP rather than ATP to drive the dehydration reaction [PMID 21994945].
